Pyruvate fermentation to lactate in Companilactobacillus zhachilii

Class: Fermentation. Proteins placed by automatic annotation (unreviewed entries).

Sub-pathway: (S)-lactate from pyruvate
Step 1 of 1: L-lactate dehydrogenase (EC 1.1.1.27). Genes: ldh (D1B17_02190, A0A386PPJ7)
  (S)-lactate + NAD(+) = pyruvate + NADH + H(+) [RHEA:23444]
